Pathway: Sulfoquinovose metabolism - Brevundimonas vancanneytii
KEGG pathway bvy00566
Organism: Brevundimonas vancanneytii (Prokaryotes > Bacteria > Alphaproteobacteria > Brevundimonas)
Projected from a reference pathway through KEGG orthologs, so not all of it need apply to this organism.

Reactions:
  UDP-glucose => UDP-6-sulfoquinovose. UDP-glucose + Sulfite <=> UDP-6-sulfoquinovose + H2O (R05775, EC 3.13.1.1). Catalysed by UDP-sulfoquinovose synthase: rfbE (NCTC9239_03454).
  (2R)-3-Sulfolactate <=> 3-Sulfopyruvate. (2R)-3-Sulfolactate + NAD+ <=> 3-Sulfopyruvate + NADH + H+ (R07136, EC 1.1.1.37). Catalysed by malate dehydrogenase: mdh (NCTC9239_03363).
